# Photosynthesis > photophosphorylation > photosystem II > PS-II complex > component PsbTn

Organism: Oropetium thomaeum
Source: MapMan bin assignment (PLAZA 5.0)

Genes assigned to this bin (1):
- Ot_Chr1_g02575

Identifier: 1.1.1.2.10
Parent bin: Photosynthesis > photophosphorylation > photosystem II > PS-II complex
